Urea degradation in Xaviernesmea oryzae

Class: Nitrogen metabolism. Proteins placed by automatic annotation (unreviewed entries).

Sub-pathway: CO(2) and NH(3) from urea (urease route)
Step 1 of 1: urease (EC 3.5.1.5). Genes: ureB (BJF93_23600, A0A1Q9B2U6), ureA (BJF93_23605, A0A1Q9B2V2), ureC (BJF93_23580, A0A1Q9B2X5)
  urea + 2 H2O + H(+) = hydrogencarbonate + 2 NH4(+) [RHEA:20557]
